EMBL GEMs Saccharophagus degradans 2 40: Glycolysis / Gluconeogenesis
Organism: Saccharophagus degradans 2 40
18 reactions and 27 genes.
The model file names no subsystems; reactions are grouped by the subsystem or pathway that their identifiers have in BiGG, VMH, KEGG or MetaCyc, so a group may be only a fragment of its pathway.

1. Alcohol dehydrogenase (ethanol, NADP), EC 1.1.1.1, 1.1.1.184, 1.1.1.2
   Ethanol + NADP+ <=> Acetaldehyde + H+ + NADPH  (cytosol)
   Genes: WP_011470426.1

2. Enolase, EC 4.2.1.11
   D-Glycerate 2-phosphate <=> H2O + Phosphoenolpyruvate  (cytosol)
   Genes: WP_011467727.1

3. Pyruvate kinase, EC 2.7.1.40
   ADP + H+ + Phosphoenolpyruvate => ATP + Pyruvate  (cytosol)
   Genes: WP_011467790.1 or WP_011468113.1

4. Pyruvate dehydrogenase, EC 2.3.1.12
   CoA + NAD+ + Pyruvate => Acetyl-CoA + CO2 + NADH  (cytosol)
   Genes: WP_011468582.1 and WP_011469049.1 and WP_011469050.1

5. Hexokinase (D-glucose:ATP), EC 2.7.1.2
   ATP + D-Glucose => ADP + D-Glucose 6-phosphate + H+  (cytosol)
   Genes: WP_041324284.1

6. Glucose-6-phosphate isomerase, EC 5.3.1.9
   D-Glucose 6-phosphate <=> D-Fructose 6-phosphate  (cytosol)
   Genes: WP_011467488.1

7. Phosphofructokinase, EC 2.7.1.11
   ATP + D-Fructose 6-phosphate => ADP + D-Fructose 1,6-bisphosphate + H+  (cytosol)
   Genes: WP_011467417.1

8. Fructose-bisphosphate aldolase, EC 4.1.2.13
   D-Fructose 1,6-bisphosphate <=> Dihydroxyacetone phosphate + Glyceraldehyde 3-phosphate  (cytosol)
   Genes: WP_011467759.1 or WP_011469750.1

9. Triose-phosphate isomerase, EC 5.3.1.1
   Dihydroxyacetone phosphate <=> Glyceraldehyde 3-phosphate  (cytosol)
   Genes: WP_011467176.1 or WP_011469194.1

10. Glyceraldehyde-3-phosphate dehydrogenase, EC 1.2.1.59
   Glyceraldehyde 3-phosphate + NAD+ + Phosphate <=> 3-Phospho-D-glyceroyl phosphate + H+ + NADH  (cytosol)
   Genes: WP_011467861.1

11. Phosphoglycerate kinase, EC 2.7.2.3
   3-Phospho-D-glycerate + ATP <=> 3-Phospho-D-glyceroyl phosphate + ADP  (cytosol)
   Genes: WP_011466958.1 or WP_011469194.1

12. Fructose-bisphosphatase, EC 3.1.3.11
   D-Fructose 1,6-bisphosphate + H2O => D-Fructose 6-phosphate + Phosphate  (cytosol)
   Genes: WP_011467760.1 or WP_011469749.1

13. Phosphoglycerate mutase, EC 5.4.2.12
   D-Glycerate 2-phosphate <=> 3-Phospho-D-glycerate  (cytosol)
   Genes: WP_011466979.1 or WP_011468540.1 or WP_041324603.1

14. 1,4-alpha-glucan branching enzyme (glycogen -> bglycogen), EC 2.4.1.18
   Glycogen => Branching glycogen  (cytosol)
   Genes: WP_011467469.1

15. Glycogen debranching enzyme (bglycogen -> glycogen), EC 2.4.1.18
   Branching glycogen => Glycogen  (cytosol)
   Genes: WP_011467470.1

16. Glycogen phosphorylase
   Glycogen + Phosphate => D-Glucose 1-phosphate  (cytosol)
   Genes: WP_011467469.1 or WP_011467471.1

17. Glucose-1-phosphate adenylyltransferase, EC 2.7.7.27
   ATP + D-Glucose 1-phosphate + H+ => ADPglucose + Diphosphate  (cytosol)
   Genes: WP_011467472.1

18. Glycogen synthase (ADPGlc), EC 2.4.1.21
   ADPglucose => ADP + Glycogen + H+  (cytosol)
   Genes: WP_011466631.1 or WP_011467473.1

Genes: WP_011470426.1, WP_011467727.1, WP_011467759.1, WP_011469750.1, WP_011467760.1, WP_011469749.1, WP_011467861.1, WP_011467469.1, WP_011467471.1, WP_011466631.1, WP_011467473.1, WP_011467470.1, WP_011467472.1, WP_041324284.1, WP_011468582.1, WP_011469049.1, WP_011469050.1, WP_011467417.1, WP_011467488.1, WP_011466958.1, WP_011469194.1, WP_011466979.1, WP_011468540.1, WP_041324603.1, WP_011467790.1, WP_011468113.1, WP_011467176.1